Roseitalea-porphyridii (paromita98/RECONSTRUCTION-OF-GENOME-SCALE-METABOLIC-MODEL): choline degradation I
Organism: Roseitalea porphyridii
4 reactions and 12 genes.

reaction | equation | compartment | EC | gene rule | PMID
Choline:(PQQ) 1-oxidoreductase | Choline + Pyrroloquinoline-quinone => Betaine aldehyde + PQQH2 | cytosol | 1.1.99.1 | NZ_CP036532_1_3282285_3280639 | -
p-cumic alcohol:NAD+ oxidoreductase | H2O + Betaine aldehyde + NAD => 2 H+ + NADH + BET | cytosol | 1.2.1.8 | NZ_CP036532_1_1265301_1263973 or NZ_CP036532_1_2038252_2039673 or NZ_CP036532_1_2249264_2247795 or NZ_CP036532_1_2386274_2384817 or NZ_CP036532_1_2904994_2906442 or NZ_CP036532_1_3247791_3246301 or NZ_CP036532_1_3282285_3280639 or NZ_CP036532_1_3283730_3282297 or NZ_CP036532_1_577735_579162 or NZ_CP036532_1_674109_675506 or NZ_CP036532_1_830646_829294 or NZ_CP036532_1_900495_899035 | -
p-Cumic alcohol:NADP+ oxidoreductase | H2O + Betaine aldehyde + NADP <=> 2 H+ + NADPH + BET | cytosol | 1.2.1.8 | NZ_CP036532_1_1265301_1263973 or NZ_CP036532_1_2038252_2039673 or NZ_CP036532_1_2249264_2247795 or NZ_CP036532_1_2386274_2384817 or NZ_CP036532_1_2904994_2906442 or NZ_CP036532_1_3247791_3246301 or NZ_CP036532_1_3282285_3280639 or NZ_CP036532_1_3283730_3282297 or NZ_CP036532_1_577735_579162 or NZ_CP036532_1_674109_675506 or NZ_CP036532_1_830646_829294 or NZ_CP036532_1_900495_899035 | -
Choline 1-oxidoreductase | H2O + Betaine aldehyde + Pyrroloquinoline-quinone => H+ + BET + PQQH2 | cytosol | 1.1.99.1 | NZ_CP036532_1_3282285_3280639 | -

Genes: NZ_CP036532_1_1265301_1263973, NZ_CP036532_1_2038252_2039673, NZ_CP036532_1_2249264_2247795, NZ_CP036532_1_2386274_2384817, NZ_CP036532_1_2904994_2906442, NZ_CP036532_1_3247791_3246301, NZ_CP036532_1_3282285_3280639, NZ_CP036532_1_3283730_3282297, NZ_CP036532_1_577735_579162, NZ_CP036532_1_674109_675506, NZ_CP036532_1_830646_829294, NZ_CP036532_1_900495_899035